BAHD1: predicted functional interactions
Reactome functional interaction network. Organism: Homo sapiens.

BAHD1 has a predicted functional interaction (classifier score) with CBX1 (0.92), CBX3 (0.96), EED (0.91), MBD1 (0.93), SUV39H2 (0.90), THAP7 (0.89), TLE5 (0.89).